Upstream protein: Chuk
Organism: Mus musculus (translated from human by orthology)
Modification: phosphorylation
Evidence: text mining, prediction, high-throughput screens or automatic expansion of pathway diagrams; not curated as such by hand; the effect may be indirect

Proteins and sites reported downstream:
1. Atg16l1: Thr300 [REACH; PMID 28082356]
2. Aurka: Thr279 [REACH, Sparser; PMID 19891769]
3. Elavl1: Ser318 [REACH; PMID 27307117]
4. Irs1: Ser632 [REACH; PMID 27027448]; Ser635 [REACH; PMID 27027448]
5. Lrrk2: Ser910 [REACH, Sparser; PMID 22723946]; Ser935 [REACH, Sparser; PMID 22723946]
6. Mecp2: Ser424 [RLIMS-P; PMID 22848609]
7. Ncor2: Ser2410 [REACH, Sparser; PMID 15494311, 18374649, 23041317, 23343355]
8. Rela: Ser276 [NCI-PID, REACH; PMID 16135789, 16691505, 16888388]
9. Tbk1: Ser172 [REACH, Sparser; PMID 29125880]
10. Tp53: Ser23 [REACH; PMID 23343355]